Pyruvate metabolism in Psychrobacter glaciei
Subsystem of Psychrobacter_glaciei_A27_bc71_testmultiplegenomes (TheMEMOLab/SalmonMicrobialGenomeAtlas_SMGA), a genome-scale metabolic model of Psychrobacter glaciei. It holds 19 reactions and 30 genes.

- Aminoacetaldehyde + H2O + NAD+ <-> Glycine + 2 H+ + NADH in the cytosol. aldehyde dehydrogenase (aminoacetaldehyde, nad[c]), encoded by Psychrobacter_glaciei_A27_bc71__testmultiplegenomes.RAST.CDS.1433 or Psychrobacter_glaciei_A27_bc71__testmultiplegenomes.RAST.CDS.1434 or Psychrobacter_glaciei_A27_bc71__testmultiplegenomes.RAST.CDS.2423 or Psychrobacter_glaciei_A27_bc71__testmultiplegenomes.RAST.CDS.1577 or Psychrobacter_glaciei_A27_bc71__testmultiplegenomes.RAST.CDS.1397 or Psychrobacter_glaciei_A27_bc71__testmultiplegenomes.RAST.CDS.1977.
- Acetate + ATP <-> Acetyl phosphate + ADP in the cytosol. acetate kinase (EC 2.7.2.1, 2.7.2.15), encoded by Psychrobacter_glaciei_A27_bc71__testmultiplegenomes.RAST.CDS.465.
- Acetyl-CoA + phosphate <-> Acetyl phosphate + CoA in the cytosol. phosphotransacetylase (EC 2.3.1.8), encoded by Psychrobacter_glaciei_A27_bc71__testmultiplegenomes.RAST.CDS.464.
- D-Glyceraldehyde + H+ + NADH <-> Glycerol + NAD+ in the cytosol. alcohol dehydrogenase (glycerol) (EC 1.1.1.21, 1.1.1.72), encoded by Psychrobacter_glaciei_A27_bc71__testmultiplegenomes.RAST.CDS.49 or Psychrobacter_glaciei_A27_bc71__testmultiplegenomes.RAST.CDS.1881 or Psychrobacter_glaciei_A27_bc71__testmultiplegenomes.RAST.CDS.3015 or Psychrobacter_glaciei_A27_bc71__testmultiplegenomes.RAST.CDS.3016.
- butanol + NAD+ <-> Butanal + H+ + NADH in the cytosol. alcohol dehydrogenase (butanol) (EC 1.1.1, 1.1.1.-), encoded by Psychrobacter_glaciei_A27_bc71__testmultiplegenomes.RAST.CDS.1430.
- H+ + NADH + Propanal <-> NAD+ + 1-Propanol in the cytosol. alcohol dehydrogenase Propanal, encoded by Psychrobacter_glaciei_A27_bc71__testmultiplegenomes.RAST.CDS.3016 or Psychrobacter_glaciei_A27_bc71__testmultiplegenomes.RAST.CDS.3015 or Psychrobacter_glaciei_A27_bc71__testmultiplegenomes.RAST.CDS.1881 or Psychrobacter_glaciei_A27_bc71__testmultiplegenomes.RAST.CDS.49.
- H+ + methylglyoxal + NADPH -> hydroxyacetone + NADP+ in the cytosol. Aldose Reductase (Methylglyoxal) (EC 1.1.1, 1.1.1.-), encoded by Psychrobacter_glaciei_A27_bc71__testmultiplegenomes.RAST.CDS.1430.
- H2O + (S)-lactaldehyde + NAD+ -> 2 H+ + L-lactate + NADH in the cytosol. Lactaldehyde Dehydrogenase (EC 1.2.1.22), encoded by Psychrobacter_glaciei_A27_bc71__testmultiplegenomes.RAST.CDS.1650 or Psychrobacter_glaciei_A27_bc71__testmultiplegenomes.RAST.CDS.2159 or Psychrobacter_glaciei_A27_bc71__testmultiplegenomes.RAST.CDS.1651.
- L-malate + NADP+ -> CO2 + NADPH + Pyruvate in the cytosol. Malic Enzyme (NADP) (EC 1.1.1.40), encoded by Psychrobacter_glaciei_A27_bc71__testmultiplegenomes.RAST.CDS.1412.
- 2-Oxobutanoate + H+ + Pyruvate -> (S)-2-Aceto-2-hydroxybutanoate + CO2 in the cytosol. 2-aceto-2-hydroxybutanoate synthase (EC 2.2.1.6), encoded by Psychrobacter_glaciei_A27_bc71__testmultiplegenomes.RAST.CDS.892 or Psychrobacter_glaciei_A27_bc71__testmultiplegenomes.RAST.CDS.893.
- D-lactate + NAD+ <-> H+ + NADH + Pyruvate in the cytosol. D-Lactate Dehydrogenase (EC 1.1.1.28), encoded by Psychrobacter_glaciei_A27_bc71__testmultiplegenomes.RAST.CDS.1395.
- CoA + NAD+ + Pyruvate -> Acetyl-CoA + CO2 + NADH in the cytosol. pyruvate dehydrogenase (EC 1.2.1, 1.2.1.51, 1.2.4.1), encoded by (Psychrobacter_glaciei_A27_bc71__testmultiplegenomes.RAST.CDS.1251 or Psychrobacter_glaciei_A27_bc71__testmultiplegenomes.RAST.CDS.1250) or Psychrobacter_glaciei_A27_bc71__testmultiplegenomes.RAST.CDS.2024 or Psychrobacter_glaciei_A27_bc71__testmultiplegenomes.RAST.CDS.2023.
- Acetaldehyde + CoA + NAD+ <-> Acetyl-CoA + H+ + NADH in the cytosol. acetaldehyde dehydrogenase (acetylating) (EC 1.2.1.10), encoded by Psychrobacter_glaciei_A27_bc71__testmultiplegenomes.RAST.CDS.3016 or Psychrobacter_glaciei_A27_bc71__testmultiplegenomes.RAST.CDS.49 or Psychrobacter_glaciei_A27_bc71__testmultiplegenomes.RAST.CDS.1881 or Psychrobacter_glaciei_A27_bc71__testmultiplegenomes.RAST.CDS.3015.
- Acetyl-CoA + Carboxybiotin-carboxyl-carrier protein -> Holocarboxylase (biotin covalent bound to Lys residue of apoC) + Malonyl-CoA in the cytosol. Acetyl-CoA:carbon-dioxide ligase (ADP-forming), encoded by Psychrobacter_glaciei_A27_bc71__testmultiplegenomes.RAST.CDS.818 and Psychrobacter_glaciei_A27_bc71__testmultiplegenomes.RAST.CDS.394.
- H+ + Pyruvate -> Acetaldehyde + CO2 in the cytosol. pyruvate decarboxylase (EC 4.1.1.1), encoded by Psychrobacter_glaciei_A27_bc71__testmultiplegenomes.RAST.CDS.1384.
- H+ + Oxaloacetate + phosphate <-> CO2 + H2O + Phosphoenolpyruvate in the cytosol. phosphoenolpyruvate carboxylase, reversible, encoded by Psychrobacter_glaciei_A27_bc71__testmultiplegenomes.RAST.CDS.1610.
- H2O + (R)-S-lactoylglutathionate(1-) -> Reduced glutathione + H+ + D-lactate in the cytosol. Hydroxyacylglutathione Hydrolase (EC 3.1.2.6), encoded by Psychrobacter_glaciei_A27_bc71__testmultiplegenomes.RAST.CDS.1885.
- Reduced glutathione + methylglyoxal -> (R)-S-lactoylglutathionate(1-) in the cytosol. Lactoylglutathione Lyase (EC 4.4.1.5), encoded by Psychrobacter_glaciei_A27_bc71__testmultiplegenomes.RAST.CDS.496.
- D-lactate + Ubiquinone-8 -> Pyruvate + Ubiquinol-8 in the cytosol. D-lactate dehydrogenase, encoded by Psychrobacter_glaciei_A27_bc71__testmultiplegenomes.RAST.CDS.1395.